A KEGG organism pathway
Organism: Enterobacteriaceae bacterium S05 (Prokaryotes > Bacteria > Enterobacteria > unclassified Enterobacteriaceae)
Derived from the reference map by orthology, which does not show that the pathway is active here.

Genes
- CUC76_14690: UDP-N-acetylglucosamine--undecaprenyl-phosphate N-acetylglucosaminephosphotransferase [K02851; EC 2.7.8.33, 2.7.8.35]
- CUC76_14635: lipopolysaccharide N-acetylmannosaminouronosyltransferase [K02852; EC 2.4.1.180]
- CUC76_14645: TDP-N-acetylfucosamine:lipid II N-acetylfucosaminyltransferase [K12582; EC 2.4.1.325]
- pgaC (CUC76_13495): poly-beta-1,6 N-acetyl-D-glucosamine synthase [K11936; EC 2.4.1.-]
- CUC76_13500: poly-beta-1,6-N-acetyl-D-glucosamine biosynthesis protein PgaD [K11937]
- CUC76_16365: serine O-acetyltransferase [K00640; EC 2.3.1.30]

Name of this pathway: Exopolysaccharide biosynthesis - Enterobacteriaceae bacterium S05
KEGG pathway ebu00543
Class: Metabolism > Glycan biosynthesis and metabolism
